1-deoxy-D-xylulose 5-phosphate biosynthesis in Syntrophus gentianae

Class: Metabolic intermediate biosynthesis. Proteins placed by automatic annotation (unreviewed entries).

Sub-pathway: 1-deoxy-D-xylulose 5-phosphate from D-glyceraldehyde 3-phosphate and pyruvate
Step 1 of 1: 1-deoxy-D-xylulose-5-phosphate synthase (EC 2.2.1.7). Genes: dxs (SAMN04489760_10869, A0A1H7WWI0)
  D-glyceraldehyde 3-phosphate + pyruvate + H(+) = 1-deoxy-D-xylulose 5-phosphate + CO2 [RHEA:12605]
